AGORA2 Bifidobacterium thermacidophilum subsp thermacidophilum DSM 15837: Nucleotide interconversion
Organism: Bifidobacterium thermacidophilum subsp thermacidophilum DSM 15837
39 reactions and 24 genes.

1. Adenylate Kinase (ADK1), EC 2.7.4.3
   AMP + ATP ⇌ 2 ADP  (cytosol)
   Genes: g.239981.CDS.359

2. Adenosine Kinase (ADNK1), EC 2.7.1.20, 2.7.1.74
   Adenosine + ATP → ADP + AMP + proton  (cytosol)
   Genes: g.239981.CDS.212

3. ADPribose Diphosphatase (ADPRDP), EC 3.6.1.13
   ADPribose + Water → AMP + 2 proton + alpha-D-Ribose 5-phosphate  (cytosol)
   Genes: g.239981.CDS.511 or g.239981.CDS.717 or g.239981.CDS.1408

4. Adenylosuccinate Synthase (ADSS), EC 6.3.4.4
   L-aspartate + GTP + IMP → N6-(1,2-Dicarboxyethyl)-AMP + GDP + 2 proton + hydrogenphosphate  (cytosol)
   Genes: g.239981.CDS.1173

5. 3, 5-Bisphosphate Nucleotidase (BPNT), EC 3.1.3.7, 3.1.3.97
   Water + adenosine 3,5-bismonophosphate(4-) → AMP + hydrogenphosphate  (cytosol)

6. ITPcytidine 5-phosphotransferase (CYTDK3), EC 2.7.4.14
   Cytidine + ITP(3-) → CMP + proton + IDP(3-)  (cytosol)
   Genes: g.239981.CDS.1299

7. Cytidylate Kinase (CMP) (CYTK1), EC 2.7.4.14, 2.7.4.25
   ATP + CMP ⇌ ADP + CDP  (cytosol)
   Genes: g.239981.CDS.1299

8. Nucleoside-Diphosphate Kinase (ATP:CDP) (NDPK3), EC 2.7.4.6
   ATP + CDP ⇌ ADP + CTP  (cytosol)

9. dCTP deaminase (DCTPD2), EC 3.5.4.13
   CTP + Water + proton → Ammonium + UTP  (cytosol)
   Genes: g.239981.CDS.1710

10. CTP Synthase (NH3) (CTPS1), EC 6.3.4.2
   ATP + Ammonium + UTP → ADP + CTP + 2 proton + hydrogenphosphate  (cytosol)
   Genes: g.239981.CDS.1344 or g.239981.CDS.533

11. ribonucleoside-triphosphate reductase (CTP) (RNTR3), EC 1.17.4.2
   CTP + Reduced thioredoxin → dCTP + Water + Oxidized thioredoxin  (cytosol)
   Genes: g.239981.CDS.1065

12. dCTP deaminase (DCTPD), EC 3.5.4.13
   dCTP + Water + proton → dUTP + Ammonium  (cytosol)
   Genes: g.239981.CDS.1710

13. Nucleoside-Diphosphate Kinase (ATP:UDP) (NDPK2), EC 2.7.4.6
   ATP + UDP ⇌ ADP + UTP  (cytosol)

14. ribonucleoside-triphosphate reductase (UTP) (RNTR4), EC 1.17.4.2
   Reduced thioredoxin + UTP → dUTP + Water + Oxidized thioredoxin  (cytosol)
   Genes: g.239981.CDS.1065

15. Ribonucleoside-Diphosphate Reductase (CDP) (RNDR3), EC 1.17.4.1
   CDP + Reduced thioredoxin → dCDP + Water + Oxidized thioredoxin  (cytosol)
   Genes: g.239981.CDS.1639 and g.239981.CDS.1793 and g.239981.CDS.1790

16. Cytidylate Kinase (dCMP) (CYTK2), EC 2.7.4.13, 2.7.4.14, 2.7.4.25
   ATP + dCMP ⇌ ADP + dCDP  (cytosol)
   Genes: g.239981.CDS.1299

17. Deoxyguanylate Kinase (dGMP:ATP) (DGK1), EC 2.7.4.12, 2.7.4.13, 2.7.4.8
   ATP + dGMP ⇌ ADP + dGDP  (cytosol)
   Genes: g.239981.CDS.1261 or g.239981.CDS.1261

18. Guanosine ribohydrolase (GNNUC), EC 3.2.2.1
   Guanosine + Water → Guanine + D-ribose  (cytosol)
   Genes: g.239981.CDS.441

19. IMP Dehydrogenase (IMPD), EC 1.1.1.205
   Water + IMP + Nicotinamide adenine dinucleotide → proton + Nicotinamide adenine dinucleotide - reduced + Xanthosine 5-phosphate  (cytosol)
   Genes: g.239981.CDS.211 or g.239981.CDS.1032

20. GMP Synthase (GMPS2), EC 6.3.5.2
   ATP + L-glutamine + Water + Xanthosine 5-phosphate → AMP + L-glutamate + GMP + 2 proton + Diphosphate  (cytosol)
   Genes: g.239981.CDS.1347 or g.239981.CDS.907

21. Guanylate Kinase (GMP:ATP) (GK1), EC 2.7.4.8
   ATP + GMP ⇌ ADP + GDP  (cytosol)
   Genes: g.239981.CDS.1261 or g.239981.CDS.1261

22. guanylate kinase (GMPdATP) (GK2), EC 2.7.4.8
   dATP + GMP ⇌ dADP + GDP  (cytosol)
   Genes: g.239981.CDS.1261

23. ATP:AMP Phosphotransferase Ec:2.7.4.11 (r0345)
   ATP + dAMP(2-) ⇌ ADP + dADP  (cytosol)
   Genes: g.239981.CDS.359

24. Inosine hydrolase (INSH), EC 3.2.2.8
   Water + Inosine → Hypoxanthine + D-ribose  (cytosol)
   Genes: g.239981.CDS.441

25. Nucleoside-Diphosphate Kinase (ATP:GDP) (NDPK1), EC 2.7.4.6
   ATP + GDP ⇌ ADP + GTP  (cytosol)

26. Ribonucleoside-Diphosphate Reductase (ADP) (RNDR1), EC 1.17.4.1
   ADP + Reduced thioredoxin → dADP + Water + Oxidized thioredoxin  (cytosol)
   Genes: g.239981.CDS.1639 and g.239981.CDS.1793 and g.239981.CDS.1790

27. Ribonucleoside-Diphosphate Reductase (GDP) (RNDR2), EC 1.17.4.1
   GDP + Reduced thioredoxin → dGDP + Water + Oxidized thioredoxin  (cytosol)
   Genes: g.239981.CDS.1793 and g.239981.CDS.1639 and g.239981.CDS.1790

28. Ribonucleoside-Diphosphate Reductase (UDP) (RNDR4), EC 1.17.4.1
   Reduced thioredoxin + UDP → dUDP + Water + Oxidized thioredoxin  (cytosol)
   Genes: g.239981.CDS.1790 and g.239981.CDS.1793 and g.239981.CDS.1639

29. ATP:dUMP Phosphotransferase (URIDK3), EC 3.2.1.18
   ATP + dUMP ⇌ ADP + dUDP  (cytosol)
   Genes: g.239981.CDS.1261

30. ribonucleoside-triphosphate reductase (ATP) (RNTR1), EC 1.17.4.2
   ATP + Reduced thioredoxin → dATP + Water + Oxidized thioredoxin  (cytosol)
   Genes: g.239981.CDS.1065

31. ribonucleoside-triphosphate reductase (GTP) (RNTR2), EC 1.17.4.2
   GTP + Reduced thioredoxin → dGTP + Water + Oxidized thioredoxin  (cytosol)
   Genes: g.239981.CDS.1065

32. Nucleoside triphosphate tripolyhydrolase (NTPTP1), EC 3.1.5.1
   dGTP + Water → Deoxyguanosine + triphosphate(5-)  (cytosol)
   Genes: g.239981.CDS.711

33. adenylate kinase (Inorganic triphosphate) (ADK2), EC 2.7.4.3
   AMP + triphosphate(5-) ⇌ ADP + Diphosphate  (cytosol)
   Genes: g.239981.CDS.359

34. Thymidylate Synthase (TMDS), EC 2.1.1.45
   dUMP + 5,10-Methylenetetrahydrofolate → 7,8-Dihydrofolate + dTMP  (cytosol)
   Genes: g.239981.CDS.88

35. DTMP Kinase (DTMPK), EC 2.7.4.12, 2.7.4.13, 2.7.4.9
   ATP + dTMP → ADP + dTDP  (cytosol)
   Genes: g.239981.CDS.1504

36. Nucleoside-Diphosphate Kinase (ATP:dTDP) (NDPK4), EC 2.7.4.6
   ATP + dTDP ⇌ ADP + dTTP  (cytosol)

37. UMP Kinase (UMPK), EC 2.7.4.14, 2.7.4.22, 2.7.4.4
   ATP + UMP ⇌ ADP + UDP  (cytosol)
   Genes: g.239981.CDS.359 or g.239981.CDS.1261

38. Guanosine Aminohydrolase (r1384), EC 3.5.4.15
   Guanosine + Water + proton ⇌ Ammonium + xanthosine  (cytosol)
   Genes: g.239981.CDS.1291

39. Xanthosine hydrolase (XTSNH), EC 3.2.2.8
   Water + xanthosine → D-ribose + Xanthine  (cytosol)
   Genes: g.239981.CDS.441